L-methionine biosynthesis via salvage pathway in Actinosynnema mirum DSM 43827

Class: Amino-acid biosynthesis. Proteins placed by automatic annotation (unreviewed entries).

Sub-pathway: L-methionine from S-methyl-5-thio-alpha-D-ribose 1-phosphate
Step 2 of 6: methylthioribulose 1-phosphate dehydratase (EC 4.2.1.109). Genes: mtnB (Amir_0986, C6WNM4)
  5-(methylsulfanyl)-D-ribulose 1-phosphate = 5-methylsulfanyl-2,3-dioxopentyl phosphate + H2O [RHEA:15549]
Step 3 of 6: acireductone synthase (EC 3.1.3.77). Genes: mtnC (Amir_0985, C6WNM3)
  5-methylsulfanyl-2,3-dioxopentyl phosphate + H2O = 1,2-dihydroxy-5-(methylsulfanyl)pent-1-en-3-one + phosphate [RHEA:21700]
Step 5 of 6: acireductone dioxygenase (Ni(2+)-requiring) (EC 1.13.11.53); acireductone dioxygenase (Fe(2+)-requiring) (EC 1.13.11.54). Genes: mtnD (Amir_0987, C6WNM5)
  1,2-dihydroxy-5-(methylsulfanyl)pent-1-en-3-one + O2 = 3-(methylsulfanyl)propanoate + CO + formate + 2 H(+) [RHEA:14161]
  1,2-dihydroxy-5-(methylsulfanyl)pent-1-en-3-one + O2 = 4-methylsulfanyl-2-oxobutanoate + formate + 2 H(+) [RHEA:24504]
